Arginine and proline metabolism in Bordetella bronchialis AU3182
Subsystem of EMBL GEMs Bordetella bronchialis AU3182, a genome-scale metabolic model of Bordetella bronchialis AU3182. It holds 41 reactions and 46 genes.
The model file names no subsystems; reactions are grouped by the subsystem or pathway that their identifiers have in BiGG, VMH, KEGG or MetaCyc, so a group may be only a fragment of its pathway.

- N2-Acetyl-L-ornithine + H2O → Acetate + Ornithine in the cytosol. Acetylornithine deacetylase (EC 3.5.1.16), encoded by WP_066342755.1 or WP_066346624.1.
- Carbamoyl phosphate + Ornithine ⇌ L-Citrulline + H+ + Phosphate in the cytosol. Ornithine carbamoyltransferase (EC 2.1.3.3), encoded by WP_066352104.1.
- L-Aspartate + ATP + L-Citrulline → AMP + N(omega)-(L-Arginino)succinate + H+ + Diphosphate in the cytosol. Argininosuccinate synthase (EC 6.3.4.5), encoded by WP_066352125.1.
- N(omega)-(L-Arginino)succinate ⇌ L-Arginine + Fumarate in the cytosol. Argininosuccinate lyase (EC 4.3.2.1), encoded by WP_066349497.1 or WP_066350816.1 or WP_066352125.1 or WP_082993787.1.
- L-Arginine + H+ → Agmatine + CO2 in the cytosol. Arginine decarboxylase (EC 4.1.1.19), encoded by WP_066343962.1 or WP_066349656.1.
- Agmatine + H2O → Putrescine + Urea in the cytosol. Agmatinase (EC 3.5.3.11), encoded by WP_066350494.1 or WP_066357861.1.
- 2-Oxoglutarate + Putrescine → 4-Aminobutanal + L-Glutamate in the cytosol. Putrescine Transaminase (EC 2.6.1.82), no gene assigned.
- 4-Aminobutanal + H2O + NAD+ → 4-Aminobutanoate + 2 H+ + NADH in the cytosol. Aminobutyraldehyde dehydrogenase (EC 1.2.1.3), encoded by WP_066342720.1 or WP_066344197.1 or WP_066353512.1.
- 4-Aminobutanoate + 2-Oxoglutarate → L-Glutamate + Succinic semialdehyde in the cytosol. 4-aminobutyrate transaminase (EC 2.6.1.19), encoded by WP_082993812.1.
- Acetyl-CoA + L-Glutamate → N-Acetyl-L-glutamate + CoA + H+ in the cytosol. N-acetylglutamate synthase (EC 2.3.1.1), encoded by WP_066352513.1 or WP_066356023.1.
- N-Acetyl-L-glutamate + ATP → N-Acetyl-L-glutamyl 5-phosphate + ADP in the cytosol. Acetylglutamate kinase (EC 2.7.2.8), encoded by WP_066356509.1.
- N-Acetyl-L-glutamate 5-semialdehyde + NADP+ + Phosphate ⇌ N-Acetyl-L-glutamyl 5-phosphate + H+ + NADPH in the cytosol. N-acetyl-g-glutamyl-phosphate reductase (EC 1.2.1.38), encoded by WP_066355854.1.
- N2-Acetyl-L-ornithine + 2-Oxoglutarate ⇌ N-Acetyl-L-glutamate 5-semialdehyde + L-Glutamate in the cytosol. Acetylornithine transaminase (EC 2.6.1.11), encoded by WP_066342758.1 or WP_082993812.1.
- N-Acetyl-L-glutamate 5-semialdehyde + H2O → Acetate + L-Glutamate 5-semialdehyde in the cytosol. N-acetylornithine deacetylase, encoded by WP_066342755.1 or WP_066346624.1.
- L-Glutamate 5-semialdehyde → 1-Pyrroline-5-carboxylate + H+ + H2O in the cytosol. L-glutamate 5-semialdehyde dehydratase (spontaneous), spontaneous (no gene).
- 1-Pyrroline-5-carboxylate + 2 H2O + NAD+ → L-Glutamate + H+ + NADH in the cytosol. 1-pyrroline-5-carboxylate dehydrogenase (EC 1.5.1.12), encoded by WP_066351977.1.
- ATP + L-Glutamate → ADP + L-Glutamate 5-phosphate in the cytosol. Glutamate 5-kinase (EC 2.7.2.11), encoded by WP_066343609.1.
- L-Glutamate 5-phosphate + H+ + NADPH → L-Glutamate 5-semialdehyde + NADP+ + Phosphate in the cytosol. Glutamate-5-semialdehyde dehydrogenase (EC 1.2.1.41), encoded by WP_066346898.1.
- L-Glutamate + 2-keto-4-methylthiobutyrate → 2-Oxoglutarate + L-Methionine in the cytosol. 2-keto-4-methylthiobutyrate transamination (EC 2.6.1.5, 2.6.1.57), encoded by WP_066346843.1 or WP_066351888.1.
- 2-Oxoglutarate + Ornithine → L-Glutamate + L-Glutamate 5-semialdehyde in the cytosol. Ornithine transaminase (EC 2.6.1.13), encoded by WP_066342758.1.
- 2-Oxoglutarate + N2-Succinyl-L-ornithine → L-Glutamate + N2-Succinyl-L-glutamate 5-semialdehyde in the cytosol. Succinylornithine transaminase (EC 2.6.1.81), encoded by WP_066342758.1.
- H2O + NAD+ + N2-Succinyl-L-glutamate 5-semialdehyde → 2 H+ + NADH + N2-Succinyl-L-glutamate in the cytosol. Succinylglutamic semialdehyde dehydrogenase (EC 1.2.1.71), encoded by WP_066346913.1.
- H2O + N2-Succinyl-L-glutamate → L-Glutamate + Succinate in the cytosol. Succinylglutamate desuccinylase (EC 3.5.1.96), no gene assigned.
- 1-Pyrroline-5-carboxylate + 2 H+ + NADPH → NADP+ + L-Proline in the cytosol. Pyrroline-5-carboxylate reductase (EC 1.5.1.2), encoded by WP_066350479.1.
- FAD + L-Proline → 1-Pyrroline-5-carboxylate + FADH2 + H+ in the cytosol. Proline dehydrogenase (EC 1.5.99.8), encoded by WP_066351977.1.
- H+ + NADH + Succinic semialdehyde ⇌ Gamma-hydroxybutyrate + NAD+ in the cytosol. Gamma-hydroxybutyrate dehydrogenase (NADH) (EC 1.1.1.61), encoded by WP_066344321.1 or WP_066353183.1 or WP_082988022.1.
- H2O + NAD+ + Succinic semialdehyde → 2 H+ + NADH + Succinate in the cytosol. Succinate-semialdehyde dehydrogenase (NAD) (EC 1.2.1.24), encoded by WP_066343933.1 or WP_066349304.1 or WP_066350715.1 or WP_066354624.1.
- H2O + NADP+ + Succinic semialdehyde → 2 H+ + NADPH + Succinate in the cytosol. Succinate-semialdehyde dehydrogenase (NADP) (EC 1.2.1.79), encoded by WP_066343933.1 or WP_066349304.1 or WP_066350078.1 or WP_066350715.1 or WP_066357375.1.
- L-Arginine + Pyruvate ⇌ L-Alanine + 2-Oxoarginine in the cytosol. L Arginine pyruvate transaminase (EC 2.6.1.84), encoded by WP_082988580.1.
- H+ + 2-Oxoarginine → CO2 + 4-Guanidinobutanal in the cytosol. Oxoarginine decarboxylase (EC 4.1.1.75), encoded by WP_066353971.1.
- H2O + NAD+ + 4-Guanidinobutanal → 2 H+ + NADH + 4 Guanidinobutanoate in the cytosol. 4 Guanidinobutanoate (EC 1.2.1.54), encoded by WP_066357714.1.
- H2O + 4 Guanidinobutanoate → 4-Aminobutanoate + Urea in the cytosol. 4-Guanidinobutanoate amidinohydrolase (EC 3.5.3.7), encoded by WP_066356255.1.
- L-Arginine + Succinyl-CoA → CoA + H+ + N2-Succinyl-L-arginine in the cytosol. Arginine succinyltransferase (EC 2.3.1.109), no gene assigned.
- 2 H+ + 2 H2O + N2-Succinyl-L-arginine → CO2 + 2 Ammonium + N2-Succinyl-L-ornithine in the cytosol. Succinylarginine dihydrolase (EC 3.5.3.23), encoded by WP_066342758.1.
- Ornithine → Ammonium + L-Proline in the cytosol. Ornithine cyclodeaminase (EC 4.3.1.12), encoded by WP_066347334.1 or WP_082988018.1.
- H2O + L-Prolinylglycine → Glycine + L-Proline in the cytosol. Aminopeptidase (pro-gly), encoded by WP_066352338.1 or WP_066358408.1.
- 2 ATP + L-Glutamine + H2O + Bicarbonate → 2 ADP + Carbamoyl phosphate + L-Glutamate + 2 H+ + Phosphate in the cytosol. Carbamoyl-phosphate synthase (glutamine-hydrolysing) (EC 6.3.5.5), encoded by WP_066345612.1 or WP_066345614.1 or (WP_066345612.1 and WP_066345614.1).
- 5-Methylthio-D-ribose + ATP → ADP + H+ + 5-Methylthio-5-deoxy-D-ribose 1-phosphate in the cytosol. 5-methylthioribose kinase (EC 2.7.1.100), no gene assigned.
- 5-Methylthio-5-deoxy-D-ribose 1-phosphate ⇌ 5-Methylthio-5-deoxy-D-ribulose 1-phosphate in the cytosol. 5-methylthioribose-1-phosphate isomerase (EC 5.3.1.23), no gene assigned.
- 5-Methylthio-5-deoxy-D-ribulose 1-phosphate → H2O + 2,3-diketo-5-methylthio-1-phosphopentane in the cytosol. 5-Methylthio-5-deoxy-D-ribulose 1-phosphate dehydratase (EC 4.2.1.109), no gene assigned.
- 3 H2O + 2 NAD+ + 2,3-diketo-5-methylthio-1-phosphopentane → Formate + 4 H+ + 2 NADH + Phosphate + 2-keto-4-methylthiobutyrate in the cytosol. 2,3-diketo-5-methylthio-1-phosphopentane degradation reaction, no gene assigned.